Organism: Davidia involucrata
Source: MapMan bin assignment (PLAZA 5.0)

Genes assigned to this bin (2):
- Dinv13735
- Dinv23211

MapMan bin: Protein homeostasis > proteolysis > serine-type peptidase activities > chloroplast Clp-type protease complex > chaperone component ClpC
Identifier: 19.4.2.9.4
Parent bin: Protein homeostasis > proteolysis > serine-type peptidase activities > chloroplast Clp-type protease complex
